Organism: Oryza sativa Japonica Group
Source: MapMan bin assignment (MapMan store resource 541)

Genes assigned to this bin (2):
- LOC4339610 (homeobox-DDT domain protein RLT2)
- LOC_Os01g48180

MapMan bin: Chromatin organisation > nucleosome remodeling > ISWI chromatin remodeling complexes > ISWI-CRA complex > component RINGLET/RLT
Identifier: 12.4.2.3.1
Parent bin: Chromatin organisation > nucleosome remodeling > ISWI chromatin remodeling complexes > ISWI-CRA complex
